Transport, Outer Membrane in Oscillibacter valericigenes Sjm18 20
Subsystem of EMBL GEMs Oscillibacter valericigenes Sjm18 20, a genome-scale metabolic model of Oscillibacter valericigenes Sjm18 20. It holds 9 reactions and 1 gene.
The model file names no subsystems; reactions are grouped by the subsystem or pathway that their identifiers have in BiGG, VMH, KEGG or MetaCyc, so a group may be only a fragment of its pathway.

1. Ketogluconate transport via diffusion  extracellular to periplasm (2DHGLCNtex)
   2-Dehydro-D-gluconate [extracellular space] <=> 2-Dehydro-D-gluconate [periplasm]

2. 3-methylbutanoic acid transport via diffusion (extracellular to periplasm) (3MBtex)
   3-Methylbutanoic acid [extracellular space] <=> 3-Methylbutanoic acid [periplasm]
   Genes: WP_014119747.1

3. Adenosine transport via diffusion (extracellular to periplasm) (ADNtex)
   Adenosine [extracellular space] <=> Adenosine [periplasm]

4. Arsenate transporter (extracellular to periplasm) (ASO4tex)
   Arsenate [extracellular space] <=> Arsenate [periplasm]
   Genes: WP_014119747.1

5. Benzoate transport via diffusion (extracellular to periplasm) (BZtex)
   Benzoate [extracellular space] <=> Benzoate [periplasm]
   Genes: WP_014119747.1

6. Fe-enterobactin transport via ton system (extracellular) (FEENTERtonex)
   Fe-enterobactin [extracellular space] + H+ [periplasm] => H+ [cytosol] + Fe-enterobactin [periplasm]

7. Guanine transport via diffusion (extracellular to periplasm) (GUAtex)
   Guanine [extracellular space] <=> Guanine [periplasm]
   Genes: WP_014119747.1

8. 4-hydroxyphenylacetate transport via diffusion (extracellular to periplasm) (HPAtex)
   4-Hydroxyphenylacetate [extracellular space] <=> 4-Hydroxyphenylacetate [periplasm]

9. Toluene  outer membrane porin transport (TOLtex)
   Toluene [extracellular space] <=> Toluene [periplasm]
   Genes: WP_014119747.1